1-deoxy-D-xylulose 5-phosphate biosynthesis in Nakamurella alba

Class: Metabolic intermediate biosynthesis. Proteins placed by automatic annotation (unreviewed entries).

Sub-pathway: 1-deoxy-D-xylulose 5-phosphate from D-glyceraldehyde 3-phosphate and pyruvate
Step 1 of 1: 1-deoxy-D-xylulose-5-phosphate synthase (EC 2.2.1.7). Genes: dxs (GIS00_21045, A0A7K1FQK9)
  D-glyceraldehyde 3-phosphate + pyruvate + H(+) = 1-deoxy-D-xylulose 5-phosphate + CO2 [RHEA:12605]
